5-methoxycarbonylmethyl-2-thiouridine-tRNA biosynthesis in Tolypocladium ophioglossoides CBS 100239

Class: tRNA modification. Proteins placed by automatic annotation (unreviewed entries).

Member: molybdopterin-synthase adenylyltransferase (EC 2.7.7.80); molybdopterin synthase sulfurtransferase (EC 2.8.1.11). Genes: uba4 (TOPH_05361, A0A0L0N813)
  [molybdopterin-synthase sulfur-carrier protein]-C-terminal Gly-Gly + ATP + H(+) = [molybdopterin-synthase sulfur-carrier protein]-C-terminal Gly-Gly-AMP + diphosphate [RHEA:43616]
  [molybdopterin-synthase sulfur-carrier protein]-C-terminal Gly-Gly-AMP + S-sulfanyl-L-cysteinyl-[cysteine desulfurase] + AH2 = [molybdopterin-synthase sulfur-carrier protein]-C-terminal-Gly-aminoethanethioate + L-cysteinyl-[cysteine desulfurase] + A + AMP + 2 H(+) [RHEA:48612]
Member: tRNA carboxymethyluridine synthase (EC 2.3.1.311). Genes: TOPH_07943 (A0A0L0N049)
  uridine(34) in tRNA + acetyl-CoA + S-adenosyl-L-methionine + H2O = 5-(carboxymethyl)uridine(34) in tRNA + 5'-deoxyadenosine + L-methionine + CoA + 2 H(+) [RHEA:61020]
Other members. Genes: NCS6 (TOPH_04736, A0A0L0N9A1), TOPH_04201 (A0A0L0NBG4), TOPH_02694 (A0A0L0NFA5), NCS2 (TOPH_02522, A0A0L0NGK1), TOPH_01674 (A0A0L0NH76), TOPH_01471 (A0A0L0NI00)
